NAD(+) biosynthesis in Aerolutibacter ruishenii

Class: Cofactor biosynthesis. Proteins placed by automatic annotation (unreviewed entries).

Sub-pathway: iminoaspartate from L-aspartate (oxidase route)
Step 1 of 1: L-aspartate oxidase (EC 1.4.3.16). Genes: IP93_00841 (A0A562LXZ2)
  L-aspartate + O2 = iminosuccinate + H2O2 [RHEA:25876]

Sub-pathway: quinolinate from L-kynurenine
Step 1 of 3: kynurenine 3-monooxygenase (EC 1.14.13.9). Genes: kmo (IP93_01030, A0A562LYG3)
  L-kynurenine + NADPH + O2 + H(+) = 3-hydroxy-L-kynurenine + NADP(+) + H2O [RHEA:20545]
Step 2 of 3: kynureninase (EC 3.7.1.3). Genes: kynU (IP93_01031, A0A562LYI4)
  3-hydroxy-L-kynurenine + H2O = 3-hydroxyanthranilate + L-alanine + H(+) [RHEA:25143]
  L-kynurenine + H2O = anthranilate + L-alanine + H(+) [RHEA:16813]
Step 3 of 3: 3-hydroxyanthranilate 3,4-dioxygenase (EC 1.13.11.6). Genes: nbaC (IP93_01033, A0A562LYT9)
  3-hydroxyanthranilate + O2 = (2Z,4Z)-2-amino-3-carboxymuconate 6-semialdehyde [RHEA:17953]

Sub-pathway: quinolinate from iminoaspartate
Step 1 of 1: quinolinate synthase (EC 2.5.1.72). Genes: nadA (IP93_00840, A0A562LXX2)
  iminosuccinate + dihydroxyacetone phosphate = quinolinate + phosphate + 2 H2O + H(+) [RHEA:25888]

Sub-pathway: nicotinate D-ribonucleotide from quinolinate
Step 1 of 1: nicotinate-nucleotide diphosphorylase (carboxylating) (EC 2.4.2.19). Genes: IP93_02164 (A0A562LPJ5)
  nicotinate beta-D-ribonucleotide + CO2 + diphosphate = quinolinate + 5-phospho-alpha-D-ribose 1-diphosphate + 2 H(+) [RHEA:12733]

Sub-pathway: deamido-NAD(+) from nicotinate D-ribonucleotide
Step 1 of 1: nicotinate-nucleotide adenylyltransferase (EC 2.7.7.18). Genes: nadD (IP93_01706, A0A562LSN6)
  nicotinate beta-D-ribonucleotide + ATP + H(+) = deamido-NAD(+) + diphosphate [RHEA:22860]

Sub-pathway: NAD(+) from deamido-NAD(+) (L-Gln route)
Step 1 of 1: NAD(+) synthase (glutamine-hydrolyzing) (EC 6.3.5.1). Genes: nadE (IP93_00149, A0A562M2K9)
  deamido-NAD(+) + L-glutamine + ATP + H2O = L-glutamate + AMP + diphosphate + NAD(+) + H(+) [RHEA:24384]
